Amino acid metabolism > biosynthesis > glutamate family > glutamate-derived amino acids > arginine > argininosuccinate lyase
Ananas comosus, MapMan bin assignment (PLAZA 5.0)

Identifier: 4.1.1.1.2.4
Parent bin: Amino acid metabolism > biosynthesis > glutamate family > glutamate-derived amino acids > arginine

Genes assigned to this bin (1):
- Aco001791
